MapMan bin: Chromatin organisation > nucleosome remodeling > SWI/SNF chromatin remodeling complexes > BAF-type modules > component GLTSCR
Species: Oryza sativa ssp. indica
Database: MapMan bin assignment (PLAZA 5.0)
Identifier: 12.4.1.2.4
Parent bin: Chromatin organisation > nucleosome remodeling > SWI/SNF chromatin remodeling complexes > BAF-type modules

Genes assigned to this bin (2):
- OsR498G1221568200.01
- OsR498G0408442900.01
